Carbohydrate metabolism > gluconeogenesis > phosphoenolpyruvate carboxykinase
Coffea canephora, MapMan bin assignment (PLAZA 5.0)

Identifier: 3.10.1
Parent bin: Carbohydrate metabolism > gluconeogenesis

Genes assigned to this bin (3):
- Cc00_g28180
- Cc07_g07730
- Cc10_g08160
